One subsystem of EMBL GEMs Planktomarina temperata RCA23, a genome-scale metabolic model of Planktomarina temperata RCA23: 11 reactions and 15 genes.
The model file names no subsystems; reactions are grouped by the subsystem or pathway that their identifiers have in BiGG, VMH, KEGG or MetaCyc, so a group may be only a fragment of its pathway.

1. N-Formyl-L-glutamate amidohydrolase, EC 3.5.1.68
   H2O + N-Formyl-L-glutamate -> Formate + L-Glutamate + 2 H+  (cytosol)
   Genes: WP_044051629.1

2. Histidinol-phosphate transaminase, EC 2.6.1.9
   L-Glutamate + 3-(Imidazol-4-yl)-2-oxopropyl phosphate -> 2-Oxoglutarate + L-Histidinol phosphate  (cytosol)
   Genes: WP_044049369.1 or WP_044050318.1

3. Histidinol-phosphatase, EC 3.1.3.15
   H2O + L-Histidinol phosphate -> L-Histidinol + Phosphate  (cytosol)
   Genes: WP_044049375.1

4. Histidinol dehydrogenase, EC 1.1.1.23
   H2O + L-Histidinol + 2 NAD+ -> 3 H+ + L-Histidine + 2 NADH  (cytosol)
   Genes: WP_044048759.1 or WP_044050388.1 or WP_044050787.1

5. Phosphoribosylpyrophosphate synthetase, EC 2.7.6.1
   ATP + Alpha-D-Ribose 5-phosphate <-> AMP + H+ + 5-Phospho-alpha-D-ribose 1-diphosphate  (cytosol)
   Genes: WP_044050305.1

6. ATP phosphoribosyltransferase, EC 2.4.2.17
   ATP + 5-Phospho-alpha-D-ribose 1-diphosphate -> Diphosphate + 1-(5-Phosphoribosyl)-ATP  (cytosol)
   Genes: WP_044050322.1

7. Phosphoribosyl-ATP pyrophosphatase, EC 3.6.1.31
   H2O + 1-(5-Phosphoribosyl)-ATP -> H+ + Diphosphate + 1-(5-Phosphoribosyl)-AMP  (cytosol)
   Genes: WP_044049400.1 or WP_044049842.1

8. Phosphoribosyl-AMP cyclohydrolase, EC 3.5.4.19
   H2O + 1-(5-Phosphoribosyl)-AMP -> 1-(5-Phosphoribosyl)-5-[(5-phosphoribosylamino)methylideneamino]imidazole-4-carboxamide  (cytosol)
   Genes: WP_044049400.1 or WP_044049842.1

9. 1-(5-phosphoribosyl)-5-[(5-phosphoribosylamino)methylideneamino)imidazole-4-carboxamide isomerase, EC 5.3.1.16
   1-(5-Phosphoribosyl)-5-[(5-phosphoribosylamino)methylideneamino]imidazole-4-carboxamide <-> 5-[(5-phospho-1-deoxyribulos-1-ylamino)methylideneamino]-1-(5-phosphoribosyl)imidazole-4-carboxamide  (cytosol)
   Genes: WP_044049402.1

10. Imidazole-glycerol-3-phosphate synthase, EC 4.1.3.-
   L-Glutamine + 5-[(5-phospho-1-deoxyribulos-1-ylamino)methylideneamino]-1-(5-phosphoribosyl)imidazole-4-carboxamide -> 5-Amino-1-(5-Phospho-D-ribosyl)imidazole-4-carboxamide + D-erythro-1-(Imidazol-4-yl)glycerol 3-phosphate + L-Glutamate + H+  (cytosol)
   Genes: WP_044049401.1 or (WP_044049401.1 and WP_044049403.1)

11. Imidazoleglycerol-phosphate dehydratase, EC 4.2.1.19
   D-erythro-1-(Imidazol-4-yl)glycerol 3-phosphate -> H2O + 3-(Imidazol-4-yl)-2-oxopropyl phosphate  (cytosol)
   Genes: WP_044049405.1

Genes: WP_044050322.1, WP_044048759.1, WP_044050388.1, WP_044050787.1, WP_044049375.1, WP_044049369.1, WP_044050318.1, WP_044049401.1, WP_044049403.1, WP_044049405.1, WP_044051629.1, WP_044049400.1, WP_044049842.1, WP_044049402.1, WP_044050305.1

Subsystem: Histidine metabolism